Fatty acid beta-oxidation in Epilithonimonas bovis DSM 19482

Class: Lipid metabolism. Proteins placed by automatic annotation (unreviewed entries).

Member: 3-hydroxyacyl-CoA dehydrogenase (EC 1.1.1.35). Genes: SAMN05660493_01245 (A0A1U7PXR3)
  a (3S)-3-hydroxyacyl-CoA + NAD(+) = a 3-oxoacyl-CoA + NADH + H(+) [RHEA:22432]
